One subsystem of AGORA2 Ralstonia pickettii 52, a genome-scale metabolic model of Ralstonia pickettii 52, version 2.01: 9 reactions and 8 genes.

1. Ferrochelatase, Cytosol
   Fe2+ + Protoporphyrin -> 2 H+ + Protoheme  (cytosol)
   Genes: C0Q88_RS18205

2. Heme O synthase, EC 2.5.1.-
   Farnesyl diphosphate + H2O + Protoheme -> Heme O + Diphosphate  (cytosol)
   Genes: C0Q88_RS03930

3. glutamate-1-semialdehyde aminotransferase, EC 5.4.3.8
   L-Glutamate 1-semialdehyde <-> 5-Amino-4-oxopentanoate  (cytosol)
   Genes: C0Q88_RS05615

4. Porphobilinogen Synthase, EC 4.2.1.24
   2 5-Amino-4-oxopentanoate -> 2 H2O + H+ + Porphobilinogen  (cytosol)
   Genes: C0Q88_RS23035

5. Hydroxymethylbilane Synthase, EC 2.5.1.61, 4.3.1.8
   H2O + 4 Porphobilinogen -> Hydroxymethylbilane + 4 Ammonium  (cytosol)
   Genes: C0Q88_RS17040

6. Uroporphyrinogen-Iii Synthase, EC 4.2.1.75
   Hydroxymethylbilane -> H2O + Uroporphyrinogen III  (cytosol)
   Genes: C0Q88_RS17035

7. Uroporphyrinogen Decarboxylase (Uroporphyrinogen Iii), EC 4.1.1.37
   4 H+ + Uroporphyrinogen III -> 4 CO2 + Coproporphyrinogen III  (cytosol)
   Genes: C0Q88_RS00945

8. Coproporphyrinogen Oxidase (O2 Required), EC 1.3.3.3
   Coproporphyrinogen III + 2 H+ + O2 -> 2 CO2 + 2 H2O + Protoporphyrinogen IX  (cytosol)
   Genes: C0Q88_RS16315

9. uroporphyrinogen decarboxylase (uroporphyrinogen I), EC 4.1.1.37
   UroporphyrinogenI + 4 H+ -> 4 CO2 + Coproporphyrinogen I  (cytosol)
   Genes: C0Q88_RS00945

Genes: C0Q88_RS16315, C0Q88_RS18205, C0Q88_RS05615, C0Q88_RS03930, C0Q88_RS17040, C0Q88_RS23035, C0Q88_RS17035, C0Q88_RS00945

Subsystem: Heme synthesis